Organism: Lachnotalea glycerini. Proteins placed by automatic annotation (unreviewed entries).

Member: purine-nucleoside phosphorylase (EC 2.4.2.1). Genes: CG710_000915 (A0A255IRF1)
  a purine 2'-deoxy-D-ribonucleoside + phosphate = a purine nucleobase + 2-deoxy-alpha-D-ribose 1-phosphate [RHEA:36431]

Pathway: purine nucleoside salvage (purine metabolism) in Lachnotalea glycerini.
